MapMan bin: Solute transport > carrier-mediated transport > DMT superfamily > NST-TPT group > phosphometabolite transporter (TPT/PPT/GPT/XPT)
Species: Glycine max
Database: MapMan bin assignment (PLAZA 5.0)
Identifier: 24.2.1.1.1
Parent bin: Solute transport > carrier-mediated transport > DMT superfamily > NST-TPT group

Genes assigned to this bin (17):
- Glyma.01G114500
- Glyma.07G258551
- LOC100101869 (xylulose 5-phosphate/phosphate translocator, chloroplastic)
- LOC100776233 (glucose-6-phosphate/phosphate translocator 1, chloroplastic)
- LOC100779531 (xylulose 5-phosphate/phosphate translocator, chloroplastic)
- LOC100780925 (triose phosphate/phosphate translocator, non-green plastid, chloroplastic)
- LOC100787351 (glucose-6-phosphate/phosphate translocator 1, chloroplastic)
- LOC100790658 (beta-glucosidase 46)
- LOC100794336 (triose phosphate/phosphate translocator, chloroplastic)
- LOC100801832 (glucose-6-phosphate/phosphate translocator 1, chloroplastic)
- LOC100804205 (glucose-6-phosphate/phosphate translocator 2, chloroplastic)
- LOC100804563 (triose phosphate/phosphate translocator, non-green plastid, chloroplastic)
- LOC100819280 (phosphoenolpyruvate/phosphate translocator 2, chloroplastic-like)
- LOC100820126 (glucose-6-phosphate/phosphate translocator 2, chloroplastic)
- LOC732611 (triose phosphate/phosphate translocator, chloroplastic)
- LOC732612 (plastid phosphoenolpyruvate/phosphate translocator-like)
- LOC732659 (glucose-6-phosphate/phosphate translocator 1, chloroplastic)
